Peroxisome - Sinimarinibacterium sp. NLF-5-8
KEGG pathway sini04146
Organism: Sinimarinibacterium sp. NLF-5-8 (Prokaryotes > Bacteria > other Gammaproteobacteria > Sinimarinibacterium)
Genes are placed on KEGG's reference pathway by orthology. The organism may not use every step.
Class: Cellular Processes > Transport and catabolism

## Genes
GT972_04360: CoA transferase [K01796; EC 5.1.99.4]
GT972_10215: AMP-binding protein [K01897; EC 6.2.1.3]
GT972_12260: AMP-binding protein [K01897; EC 6.2.1.3]
GT972_08140: NADP-dependent isocitrate dehydrogenase [K00031; EC 1.1.1.42]
GT972_01465: catalase [K03781; EC 1.11.1.6]
GT972_06910: superoxide dismutase [K04564; EC 1.15.1.1]
